glycolate and glyoxylate degradation II

Organism: Rhodobacter sphaeroides 2.4.1
Source: GCF_000012905Cyc 28.1 (computationally predicted pathway/genome database)

Identifier: GLYOXDEG-PWY
Synonyms: glyoxylate degradation
Pathway class: Glycolate Degradation
Evidence: computational

Reaction steps:
1. an oxidized electron carrier + glycolate => a reduced two electron carrier + glyoxylate (EC 1.1.99.14; GLYCOLATEDEHYDRO-RXN)
   enzyme: putative glycolate oxidase subunit protein, encoded by glcD (RSP_1020)
2. acetyl-CoA + H2O + glyoxylate => H+ + (S)-malate + coenzyme A (EC 2.3.3.9; MALSYN-RXN)
   enzyme: malate synthase, encoded by glcB (RSP_1980)

Genes (2): glcD, glcB
